Myo-inositol degradation into acetyl-CoA in Holdemania filiformis

Class: Polyol metabolism. Proteins placed by automatic annotation (unreviewed entries).

Sub-pathway: acetyl-CoA from myo-inositol
Step 2 of 7: myo-inosose-2 dehydratase (EC 4.2.1.44). Genes: iolE (DWY25_13180, A0A412FSU0)
  scyllo-inosose = 3D-3,5/4-trihydroxycyclohexane-1,2-dione + H2O [RHEA:14065]
